A KEGG organism pathway
Organism: Rhodopseudomonas palustris BisB18 (Prokaryotes > Bacteria > Alphaproteobacteria > Rhodopseudomonas)
Derived from the reference map by orthology, which does not show that the pathway is active here.

[Reactions]
- L-Methionine => S-Adenosyl-L-methionine. Orthophosphate + Diphosphate + S-Adenosyl-L-methionine <=> ATP + L-Methionine + H2O (R00177, EC 2.5.1.6). Catalysed by S-adenosylmethionine synthetase: RPC_1177, RPC_4154.
- cis-beta-D-Glucosyl-2-hydroxycinnamate => cis-2-Hydroxycinnamate. cis-beta-D-Glucosyl-2-hydroxycinnamate + H2O <=> cis-2-Hydroxycinnamate + D-Glucose (R04998, EC 3.2.1.21). Catalysed by beta-glucosidase: RPC_1611.
- 3-Dehydroshikimate => 3,5-Dehydroshikimate. 3-Dehydroshikimate + NADP+ <=> 3,5-Dehydroshikimate + NADPH + H+ (R12885, EC 1.1.1.25). Catalysed by shikimate dehydrogenase: RPC_4117.

[Compounds on the reference map, across all species]
S-Adenosyl-L-methionine; Acetyl-CoA; Oxaloacetate; L-Aspartate; L-Methionine; Phosphoenolpyruvate; L-Tryptophan; L-Phenylalanine; L-Tyrosine; Malonyl-CoA; Anthranilate; Agmatine; p-Coumaroyl-CoA; Chorismate; Prephenate; Caffeoyl-CoA; Geranylgeranyl diphosphate; Feruloyl-CoA; trans-Cinnamate; trans,trans-Farnesyl diphosphate; Indole; Shikimate; Coniferyl alcohol; Squalene; Bergaptol; Xanthotoxol; (S)-2,3-Epoxysqualene; 1-O-Galloyl-beta-D-glucose; 3-(2-Hydroxyphenyl)propanoate; Gallate; Scopolin; Bergapten; Scopoletin; trans-2-Hydroxycinnamate; Xanthotoxin; Isopimpinellin; Dihydrocoumarin; 3-Dehydroshikimate; 5-Hydroxyxanthotoxin; Indoleglycerol phosphate; p-Coumaroylagmatine; Pentagalloylglucose; DIMBOA-glucoside; trans-beta-D-Glucosyl-2-hydroxycinnamate; Nicotianamine; (+)-Pinoresinol; cis-2-Hydroxycinnamate; cis-beta-D-Glucosyl-2-hydroxycinnamate; Coumarin; Zeaxanthin; Dronabinol; Cannabidiol; Gramine; Hordatine A; Hordatine B; Crocetin; Crocin; beta-Amyrin; Echinocystic acid; Ginsenoside Rg1; Quillaic acid; Angelicin; Esculetin; Fraxetin; Marmesin; Psoralen; Scoparone; Umbelliferone; Deoxypodophyllotoxin; Dihydroanhydropodorhizol; Lariciresinol; Matairesinol; Cannabidiolic acid; Podophyllotoxin; 3-Hydroxyindolin-2-one; Indolin-2-one; 2'-Deoxymugineic acid; 3''-Deamino-3''-oxonicotianamine; Mugineic acid; 3-Epihydroxymugineic acid; 3-Epihydroxy-2'-deoxymugineic acid; HBOA; DIBOA; DIBOA-glucoside; Picrocrocin; Safranal; Oleanolic acid; trans-Crocetin (beta-D-glucosyl) (beta-D-gentibiosyl) ester; TRIBOA-glucoside; Isoscopoletin; Osthenol; Demethylsuberosin; Secoisolariciresinol; Feruloylagmatine; (+)-Columbianetin; Crocetin dialdehyde; (3S)-3-Hydroxycyclocitral; Dammarenediol-II; beta-D-Glucosyl crocetin; Bis(beta-D-glucosyl) crocetin; beta-D-Gentiobiosyl crocetin; Cannabigerolate; 3,5,7-Trioxododecanoyl-CoA; 2,4-Dihydroxy-6-pentylbenzoate; (-)-Lariciresinol; (-)-Pinoresinol; (+)-Secoisolariciresinol; Ginsenoside Rb1; Protopanaxadiol; Protopanaxatriol; Ginsenoside Rd; Ginsenoside Rg3; Ginsenoside F2; Ginsenoside F1; beta-Citraurin; Bursehernin; (-)-5'-Demethylyatein; Pluviatolide; 6-Hydroxyferuloyl-CoA; 3-(Aminomethyl)indole; (1H-Indol-3-yl)-N-methylmethanamine; Delta9-Tetrahydrocannabinolate; Sideretin; 2,4-Dihydroxycinnamoyl-CoA; Ginsenoside C-K; (20S)-Ginsenoside Rh2; Ginsenoside Rh1; Bergamottin; Epoxybergamottin; 6',7'-Dihydroxybergamottin; 3,5-Dehydroshikimate; 5,8-Dihydroxypsoralen; 8-Hydroxybergapten; 6,7,8-Trihydroxycoumarin; Quillaic acid 3-O-beta-D-glucuronide; Quillaic acid 3-O-beta-D-galactosyl-1,2-beta-D-glucuronide; Quillaic acid 3-O-beta-D-xylosyl-1,3-(beta-D-galactosyl-1,2)-beta-D-glucuronide; Quillaic acid 3-O-alpha-L-rhamnosyl-1,3-(beta-D-galactosyl-1,2)-beta-D-glucuronide; Quillaic acid 3-O-beta-D-xylosyl-1,3-(beta-D-galactosyl-1,2)-beta-D-glucuronide-28-O-beta-D-fucoside; Quillaic acid 3-O-alpha-L-rhamnosyl-1,3-(beta-D-galactosyl-1,2)-beta-D-glucuronide-28-O-beta-D-fucoside; Quillaic acid 3-O-beta-D-xylosyl-1,3-(beta-D-galactosyl-1,2)-beta-D-glucuronide-28-O-alpha-L-rhamnosyl-1,2-beta-D-fucoside; Quillaic acid 3-O-alpha-L-rhamnosyl-1,3-(beta-D-galactosyl-1,2)-beta-D-glucuronide-28-O-alpha-L-rhamnosyl-1,2-beta-D-fucoside; Quillaic acid 3-O-beta-D-xylosyl-1,3-(beta-D-galactosyl-1,2)-beta-D-glucuronide-28-O-beta-D-xylosyl-1,4-alpha-L-rhamnosyl-1,2-beta-D-fucoside; Quillaic acid 3-O-alpha-L-rhamnosyl-1,3-(beta-D-galactosyl-1,2)-beta-D-glucuronide-28-O-beta-D-xylosyl-1,4-alpha-L-rhamnosyl-1,2-beta-D-fucoside; Quillaic acid 3-O-beta-D-xylosyl-1,3-(beta-D-galactosyl-1,2)-beta-D-glucuronide-28-O-beta-D-xylosyl-1,3-beta-D-xylosyl-1,4-alpha-L-rhamnosyl-1,2-beta-D-fucoside; Quillaic acid 3-O-alpha-L-rhamnosyl-1,3-(beta-D-galactosyl-1,2)-beta-D-glucuronide-28-O-beta-D-xylosyl-1,3-beta-D-xylosyl-1,4-alpha-L-rhamnosyl-1,2-beta-D-fucoside; Quillaic acid 3-O-beta-D-xylosyl-1,3-(beta-D-galactosyl-1,2)-beta-D-glucuronide-28-O-beta-D-apiosyl-1,3-beta-D-xylosyl-1,4-alpha-L-rhamnosyl-1,2-beta-D-fucoside; Quillaic acid 3-O-alpha-L-rhamnosyl-1,3-(beta-D-galactosyl-1,2)-beta-D-glucuronide-28-O-beta-D-apiosyl-1,3-beta-D-xylosyl-1,4-alpha-L-rhamnosyl-1,2-beta-D-fucoside; Quillaic acid 3-O-beta-D-xylosyl-1,3-(beta-D-galactosyl-1,2)-beta-D-glucuronide 28-O-beta-D-apiosyl-1,3-beta-D-xylosyl-1,4-(beta-D-glucosyl-1,3)-alpha-L-rhamnosyl-1,2-(alpha-L-rhamnosyl-1,3)-4-O-acetyl-beta-D-fucoside

The pathway described above: Biosynthesis of various plant secondary metabolites - Rhodopseudomonas palustris BisB18
KEGG pathway rpc00999
Class: Metabolism > Biosynthesis of other secondary metabolites

[Related pathways]
- Glycolysis / Gluconeogenesis; Citrate cycle (TCA cycle); Cysteine and methionine metabolism; Phenylalanine, tyrosine and tryptophan biosynthesis; Terpenoid backbone biosynthesis
